Histidine metabolism - Hyaena hyaena (striped hyena)
KEGG pathway hhv00340
Organism: Hyaena hyaena (striped hyena) (Eukaryotes > Animals > Mammals > Carnivora)
The steps and any description are KEGG's general ones. This genome's genes are matched to them by orthology.
Class: Metabolism > Amino acid metabolism

[Histidine degradation, histidine => N-formiminoglutamate => glutamate (module M00045, complete in this genome)]
Step 1: L-Histidine => Urocanate. L-Histidine <=> Urocanate + Ammonia (R01168, EC 4.3.1.3). Catalysed by histidine ammonia-lyase: HAL (120234649).
Step 2: Urocanate => 4-Imidazolone-5-propanoate. 4-Imidazolone-5-propanoate <=> Urocanate + H2O (R02914, EC 4.2.1.49). Catalysed by urocanate hydratase: UROC1 (120221258).
Step 3: 4-Imidazolone-5-propanoate => N-Formimino-L-glutamate. 4-Imidazolone-5-propanoate + H2O <=> N-Formimino-L-glutamate (R02288, EC 3.5.2.7). Catalysed by imidazolonepropionase: AMDHD1 (120234638).
Step 4: N-Formimino-L-glutamate => N-Formyl-L-glutamate. Reaction R02286. No gene is listed for this step.
Step 5: N-Formyl-L-glutamate => L-Glutamate. Reaction R00525. No gene is listed for this step.
* Alternative to steps 4-5: N-Formimino-L-glutamate <=> L-Glutamate. 5-Formiminotetrahydrofolate + L-Glutamate <=> Tetrahydrofolate + N-Formimino-L-glutamate (R02287, EC 2.1.2.5). Catalysed by glutamate formiminotransferase / formiminotetrahydrofolate cyclodeaminase: FTCD (120248661).

[Further reactions]
* N(pi)-Methyl-L-histidine => beta-Alanyl-N(pi)-methyl-L-histidine. ATP + N(pi)-Methyl-L-histidine + beta-Alanine <=> ADP + Orthophosphate + beta-Alanyl-N(pi)-methyl-L-histidine (R03286, EC 6.3.2.11). Catalysed by carnosine synthase: CARNS1 (120233868).
* beta-Alanyl-N(pi)-methyl-L-histidine => N(pi)-Methyl-L-histidine. beta-Alanyl-N(pi)-methyl-L-histidine + H2O <=> beta-Alanine + N(pi)-Methyl-L-histidine (R03288, EC 3.4.13.20). Catalysed by beta-Ala-His dipeptidase: CNDP1 (120234524).
* Imidazole-4-acetaldehyde => Imidazole-4-acetate. Imidazole-4-acetaldehyde + NAD+ + H2O <=> Imidazole-4-acetate + NADH + H+ (R04065, EC 1.2.1.3). Catalysed by aldehyde dehydrogenase (NAD+): ALDH16A1 (120244000), ALDH1B1 (120233527), ALDH2 (120238876), ALDH3A2 (120228736); aldehyde dehydrogenase family 9 member A1: ALDH9A1 (120223223); aldehyde dehydrogenase family 7 member A1: ALDH7A1 (120234735).
* N-Formyl-L-aspartate => L-Aspartate. N-Formyl-L-aspartate + H2O <=> Formate + L-Aspartate (R00526, EC 3.5.1.15). Catalysed by aspartoacylase: ASPA (120224768).
* L-Histidine => Carnosine. ATP + L-Histidine + beta-Alanine <=> ADP + Orthophosphate + Carnosine (R01164, EC 6.3.2.11). Catalysed by carnosine synthase: CARNS1.
* Carnosine => L-Histidine. Carnosine + H2O <=> beta-Alanine + L-Histidine (R01166, EC 3.4.13.18, 3.4.13.20). Catalysed by beta-Ala-His dipeptidase: CNDP1; cytosolic nonspecific dipeptidase: CNDP2 (120234517).
* L-Histidine => Histamine. L-Histidine <=> Histamine + CO2 (R01167, EC 4.1.1.22). Catalysed by histidine decarboxylase: HDC (120235025).
* Histamine => Imidazole-4-acetaldehyde. Histamine + Oxygen + H2O <=> Imidazole-4-acetaldehyde + Ammonia + Hydrogen peroxide (R02150, EC 1.4.3.22). Catalysed by diamine oxidase: AOC1 (120230887).
* Histamine => N-Methylhistamine. S-Adenosyl-L-methionine + Histamine <=> S-Adenosyl-L-homocysteine + N-Methylhistamine (R02155, EC 2.1.1.8). Catalysed by histamine N-methyltransferase: HNMT (120220316).
* N-Methylhistamine => Methylimidazole acetaldehyde. N-Methylhistamine + H2O + Oxygen <=> Methylimidazole acetaldehyde + Ammonia + Hydrogen peroxide (R04674, EC 1.4.3.22, 1.4.3.4). Catalysed by monoamine oxidase: MAOA (120245055), MAOB (120245059); diamine oxidase: AOC1.
* Methylimidazole acetaldehyde => Methylimidazoleacetic acid. Methylimidazole acetaldehyde + NAD+ + H2O <=> Methylimidazoleacetic acid + NADH + H+ (R04996, EC 1.2.1.5). Catalysed by aldehyde dehydrogenase (NAD(P)+): ALDH3B2 (120233867), ALDH3B1 (120233900), ALDH3A1 (120228778).
* Carnosine => beta-Alanyl-N(pi)-methyl-L-histidine. S-Adenosyl-L-methionine + Carnosine <=> S-Adenosyl-L-homocysteine + beta-Alanyl-N(pi)-methyl-L-histidine (R02144, EC 2.1.1.22). Catalysed by carnosine N-methyltransferase: CARNMT1 (120221849).

[Compounds on the reference map, across all species]
L-Glutamate; 2-Oxoglutarate; L-Aspartate; 5-Phospho-alpha-D-ribose 1-diphosphate; L-Histidine; Carnosine; Histamine; N-Formimino-L-glutamate; Urocanate; L-Histidinol; N-Formyl-L-aspartate; N-Formyl-L-glutamate; L-Histidinol phosphate; N(pi)-Methyl-L-histidine; beta-Alanyl-N(pi)-methyl-L-histidine; 3-(Imidazol-4-yl)-2-oxopropyl phosphate; L-Histidinal; 1-(5-Phospho-D-ribosyl)-ATP; Phosphoribosyl-AMP; Imidazole-4-acetate; Imidazol-5-yl-pyruvate; N-Formimino-L-aspartate; 4-Imidazolone-5-propanoate; 1-(5-Phosphoribosyl)imidazole-4-acetate; D-erythro-1-(Imidazol-4-yl)glycerol 3-phosphate; 1-(5'-Phosphoribosyl)-5-amino-4-imidazolecarboxamide; 5-(5-Phospho-D-ribosylaminoformimino)-1-(5-phosphoribosyl)-imidazole-4-carboxamide; N-(5'-Phospho-D-1'-ribulosylformimino)-5-amino-1-(5''-phospho-D-ribosyl)-4-imidazolecarboxamide; N-Methylhistamine; Imidazole-4-acetaldehyde; (1-Ribosylimidazole)-4-acetate; 4-Imidazolone-5-acetate; 4-(beta-Acetylaminoethyl)imidazole; Hydantoin-5-propionate; Imidazole lactate; Ergothioneine; Thiourocanic acid; 4-Oxoglutaramate; Hercynine; Methylimidazole acetaldehyde; Methylimidazoleacetic acid; N-Carbamyl-L-glutamate; Isoglutamine; Formylisoglutamine; Dihydrourocanate; S-(Hercyn-2-yl)-L-cysteine S-oxide; gamma-L-Glutamyl-S-(hercyn-2-yl)-L-cysteine S-oxide

[Modules complete in this genome]
* Histidine degradation, histidine => N-formiminoglutamate => glutamate (M00045)

[Related pathways]
* Pentose phosphate pathway; Purine metabolism; Alanine, aspartate and glutamate metabolism
